Cellular respiration > oxidative phosphorylation > NADH dehydrogenase complex > non-core modules > alpha subcomplex > component NDUFA9
Saccharum spontaneum, MapMan bin assignment (PLAZA 5.0)

Identifier: 2.4.1.4.1.8
Parent bin: Cellular respiration > oxidative phosphorylation > NADH dehydrogenase complex > non-core modules > alpha subcomplex

Genes assigned to this bin (2):
- Sspon.04G0035140-1D
- Sspon.04G0035140-1P
